cilostazol pharmacodynamics pathway
Ictidomys tridecemlineatus, Rat Genome Database Pathway Ontology annotations

The pathway of cilostazol-interaction and of the biochemical or physiological responses to drug. The drug is a selective inhibitor of phosphodiesterase type 3. The increase in cyclic AMP (cAMP) and subsequent increase in active protein kinase A (PKA) leads to inhibition of platelet aggregation. Genetic variations can cause differences in the response of the organism to the drug.

Identifier: PW:0002288
Parent terms: is a cilostazol drug pathway
Evidence codes: ISO sequence orthology

Genes annotated directly (1):
- Pde4d (phosphodiesterase 4D): ISO from SMPDB
